Bacterial cellulose biosynthesis in Novosphingobium barchaimii LL02

Class: Glycan metabolism. Proteins placed by automatic annotation (unreviewed entries).

Member: cellulose synthase (UDP-forming) (EC 2.4.1.12). Genes: V474_24420 (A0A0J7XL16)
  [(1->4)-beta-D-glucosyl](n) + UDP-alpha-D-glucose = [(1->4)-beta-D-glucosyl](n+1) + UDP + H(+) [RHEA:19929]
Other members. Genes: V474_24415 (A0A0J8AC15)
